Photosynthesis > photophosphorylation > cytochrome b6/f complex > component PetG/V
Cyanidioschyzon merolae, MapMan bin assignment (Mercator4 X4, Ensembl Plants 39)

Identifier: 1.1.2.5
Parent bin: Photosynthesis > photophosphorylation > cytochrome b6/f complex

Genes assigned to this bin (1):
- petG (cytochrome b6/f complex subunit V)
